Pyruvate fermentation to lactate in Cryobacterium algoritolerans

Class: Fermentation. Proteins placed by automatic annotation (unreviewed entries).

Sub-pathway: (S)-lactate from pyruvate
Step 1 of 1: L-lactate dehydrogenase (EC 1.1.1.27). Genes: ldh (E3O19_09010, A0A4R8WU72)
  (S)-lactate + NAD(+) = pyruvate + NADH + H(+) [RHEA:23444]
